CCL27
Organism: Homo sapiens
Evidence: text mining, prediction, high-throughput screens or automatic expansion of pathway diagrams; not curated as such by hand
Identifier: Q9Y4X3
Protein name: C-C motif chemokine 27

Text-mined or predicted regulation:
EGR1 (Early growth response protein 1) regulates transcription of CCL27 [PAZAR, DoRothEA confidence D; PMID 20690147]
GATA3 (Trans-acting T-cell-specific transcription factor GATA-3) induces transcription of CCL27 [ExTRI; PMID 23733962]
NFKB1 (Nuclear factor NF-kappa-B p105 subunit) induces transcription of CCL27 [GEREDB; PMID 15577845]
Transcription factors without a cited paper, each regulates transcription of CCL27: CTCF [ENCODE-proximal, PAZAR, DoRothEA confidence D]; ETS1, HNF4A [PAZAR, DoRothEA confidence D]